# Oxidative phosphorylation - Cottoperca gobio
KEGG pathway cgob00190
Organism: Cottoperca gobio (Eukaryotes > Animals > Fishes > other Teleostei)
Derived from the reference map by orthology, which does not show that the pathway is active here.
Class: Metabolism > Energy metabolism

[Reactions]
- Succinate + Quinone => Fumarate + Hydroquinone. Quinone + Succinate <=> Hydroquinone + Fumarate (R02164, EC 1.3.5.1). Catalysed by succinate dehydrogenase (ubiquinone) flavoprotein subunit: sdha (115021695); succinate dehydrogenase (ubiquinone) iron-sulfur subunit: sdhb (115008045), 115010395; succinate dehydrogenase (ubiquinone) cytochrome b560 subunit: sdhc (115021926); succinate dehydrogenase (ubiquinone) membrane anchor subunit: sdhdb (115017623).
- Ubiquinone + NADH + H+ => Ubiquinol + NAD+. Ubiquinone + NADH + H+ + 4 H+ <=> Ubiquinol + NAD+ + 4 H+ (R11945, EC 7.1.1.2). Catalysed by NADH dehydrogenase (ubiquinone) Fe-S protein 1: 115019226, ndufs1 (115026214); NADH dehydrogenase (ubiquinone) Fe-S protein 2: ndufs2 (115023670); NADH dehydrogenase (ubiquinone) Fe-S protein 3: ndufs3 (115025990); NADH dehydrogenase (ubiquinone) Fe-S protein 7: ndufs7 (115007499); NADH dehydrogenase (ubiquinone) Fe-S protein 8: ndufs8b (115014212), ndufs8a (115020757); NADH dehydrogenase (ubiquinone) flavoprotein 1: 115015835, 115021381; NADH dehydrogenase (ubiquinone) flavoprotein 2: ndufv2 (115022904).
- Ubiquinone + Succinate <=> Ubiquinol + Fumarate (R13223, EC 1.3.5.1). Catalysed by succinate dehydrogenase (ubiquinone) flavoprotein subunit: sdha; succinate dehydrogenase (ubiquinone) iron-sulfur subunit: sdhb, 115010395.

[Other genes on the map]
- uqcrfs1 (115006421): cytochrome b-c1 complex subunit Rieske, mitochondrial-like [K00411; EC 7.1.1.8]
- 115009480: cytochrome b-c1 complex subunit Rieske, mitochondrial-like [K00411; EC 7.1.1.8]
- cyc1 (115008864): ubiquinol-cytochrome c reductase cytochrome c1 subunit [K00413]
- uqcrc1 (115007833): ubiquinol-cytochrome c reductase core subunit 1 [K00414]
- uqcrc2a (115011939): cytochrome b-c1 complex subunit 2, mitochondrial-like [K00415]
- uqcrb (115016270): ubiquinol-cytochrome c reductase subunit 7 [K00417]
- uqcrq (115014675): ubiquinol-cytochrome c reductase subunit 8 [K00418]
- uqcr10 (115016828): ubiquinol-cytochrome c reductase subunit 9 [K00419]
- ppa2 (115015482): LOW QUALITY PROTEIN: inorganic pyrophosphatase 2, mitochondrial [K01507; EC 3.6.1.1]
- ppa1b (115019880): inorganic pyrophosphatase-like [K01507; EC 3.6.1.1]
- ppa1a (115024693): inorganic pyrophosphatase-like [K01507; EC 3.6.1.1]
- atp4a (115021320): potassium-transporting ATPase alpha chain 1 [K01542; EC 7.2.2.19]
- atp4b (115006065): potassium-transporting ATPase subunit beta [K01543; EC 7.2.2.19]
- atp5pb (115011293): F-type H+-transporting ATPase subunit b [K02127]
- 115006466: F-type H+-transporting ATPase subunit c [K02128]
- atp5mc1 (115012499): F-type H+-transporting ATPase subunit c [K02128]
- atp5mc3a (115026809): F-type H+-transporting ATPase subunit c [K02128]
- atp5me (115013506): F-type H+-transporting ATPase subunit e [K02129]
- atp5mf (115012757): F-type H+-transporting ATPase subunit f [K02130]
- atp5pf (115019911): F-type H+-transporting ATPase subunit 6 [K02131]
- atp5f1a (115016734): ATP synthase subunit alpha, mitochondrial [K02132]
- atp5f1b (115021395): ATP synthase subunit beta, mitochondrial [K02133; EC 7.1.2.2]
- atp5f1d (115007556): F-type H+-transporting ATPase subunit delta [K02134]
- atp5f1e (115010550): F-type H+-transporting ATPase subunit epsilon [K02135]
- atp5f1c (115028359): F-type H+-transporting ATPase subunit gamma [K02136]
- atp5po (115014575): F-type H+-transporting ATPase subunit O [K02137]
- atp5pd (115015579): F-type H+-transporting ATPase subunit d [K02138]
- atp6v1h (115022367): V-type proton ATPase subunit H isoform X1 [K02144]
- 115019245: V-type proton ATPase catalytic subunit A [K02145; EC 7.1.2.2]
- atp6v1ab (115025374): V-type proton ATPase catalytic subunit A [K02145; EC 7.1.2.2]
- 115022943: V-type H+-transporting ATPase subunit d [K02146]
- atp6v0d1 (115024968): V-type H+-transporting ATPase subunit d [K02146]
- atp6v1b2a (115019826): V-type proton ATPase subunit B, brain isoform [K02147]
- atp6v1c1b (115016235): V-type H+-transporting ATPase subunit C [K02148]
- 115021795: V-type H+-transporting ATPase subunit C [K02148]
- 115027405: V-type H+-transporting ATPase subunit C [K02148]
- atp6v1d (115003646): V-type proton ATPase subunit D [K02149]
- atp6v1e1a (115009164): V-type H+-transporting ATPase subunit E [K02150]
- atp6v1e1b (115028411): V-type H+-transporting ATPase subunit E [K02150]
- atp6v1f (115004777): V-type proton ATPase subunit F [K02151]
- atp6v0e2 (115005505): V-type H+-transporting ATPase subunit e [K02153]
- atp6v0e1 (115014875): V-type proton ATPase subunit e 1 [K02153]
- atp6v0a1a (115012300): V-type proton ATPase 116 kDa subunit a-like isoform X1 [K02154]
- atp6v0a2b (115013633): LOW QUALITY PROTEIN: V-type proton ATPase 116 kDa subunit a [K02154]
- 115014474: V-type proton ATPase 116 kDa subunit a-like [K02154]
- atp6v0a2a (115017066): V-type proton ATPase 116 kDa subunit a-like isoform X1 [K02154]
- atp6v0a1b (115024552): V-type proton ATPase 116 kDa subunit a-like isoform X1 [K02154]
- atp6v0ca (115012542): V-type H+-transporting ATPase 16kDa proteolipid subunit [K02155]
- atp6v0cb (115024583): V-type H+-transporting ATPase 16kDa proteolipid subunit [K02155]
- cox10 (115025033): protoheme IX farnesyltransferase, mitochondrial [K02257; EC 2.5.1.141]
- cox11 (115005215): cytochrome c oxidase assembly protein subunit 11 [K02258]
- cox15 (115019987): LOW QUALITY PROTEIN: cytochrome c oxidase assembly protein COX15 homolog [K02259; EC 1.17.99.9]
- cox17 (115026418): cytochrome c oxidase assembly protein subunit 17 [K02260]
- 115004834: cytochrome c oxidase subunit 5A, mitochondrial-like [K02264]
- cox6c (115008359): cytochrome c oxidase subunit 6c [K02268]
- cox7a2a (115027508): cytochrome c oxidase subunit 7A2, mitochondrial-like [K02270]
- cox7b (115018636): cytochrome c oxidase subunit 7b [K02271]
- cox7c (115013576): cytochrome c oxidase subunit 7c [K02272]
- cox8a (115027455): cytochrome c oxidase subunit 8 [K02273]
- atp6v0b (115022805): V-type proton ATPase 21 kDa proteolipid subunit [K03661]
- 115010799: V-type H+-transporting ATPase S1 subunit [K03662]
- atp6ap1b (115011465): V-type H+-transporting ATPase S1 subunit [K03662]
- ndufs4 (115013880): NADH dehydrogenase (ubiquinone) Fe-S protein 4 [K03937]
- ndufs5 (115016151): NADH dehydrogenase (ubiquinone) Fe-S protein 5 [K03938]
- ndufs6 (115015717): NADH dehydrogenase (ubiquinone) Fe-S protein 6 [K03939]
- ndufv3 (115026688): NADH dehydrogenase (ubiquinone) flavoprotein 3 [K03944]
- ndufa1 (115014967): NADH dehydrogenase (ubiquinone) 1 alpha subcomplex subunit 1 [K03945]
- ndufa2 (115019030): NADH dehydrogenase (ubiquinone) 1 alpha subcomplex subunit 2 [K03946]
- ndufa3 (115021182): NADH dehydrogenase (ubiquinone) 1 alpha subcomplex subunit 3 [K03947]
- ndufa5 (115028497): NADH dehydrogenase (ubiquinone) 1 alpha subcomplex subunit 5 [K03949]
- ndufa6 (115012584): NADH dehydrogenase (ubiquinone) 1 alpha subcomplex subunit 6 [K03950]
- ndufa7 (115007190): NADH dehydrogenase (ubiquinone) 1 alpha subcomplex subunit 7 [K03951]
- ndufa8 (115017166): NADH dehydrogenase (ubiquinone) 1 alpha subcomplex subunit 8 [K03952]
- ndufa9a (115010189): NADH dehydrogenase (ubiquinone) 1 alpha subcomplex subunit 9 [K03953]
- ndufab1b (115012319): NADH dehydrogenase (ubiquinone) 1 alpha/beta subcomplex 1, acyl-carrier protein [K03955]
- ndufa11 (115006828): NADH dehydrogenase (ubiquinone) 1 alpha subcomplex subunit 11 [K03956]
- ndufb2 (115028245): NADH dehydrogenase (ubiquinone) 1 beta subcomplex subunit 2 [K03958]
- ndufb3 (115022455): NADH dehydrogenase (ubiquinone) 1 beta subcomplex subunit 3 [K03959]
- ndufb4 (115025612): NADH dehydrogenase (ubiquinone) 1 beta subcomplex subunit 4 [K03960]
- ndufb5 (115006731): NADH dehydrogenase (ubiquinone) 1 beta subcomplex subunit 5 [K03961]
- ndufb6 (115010525): NADH dehydrogenase (ubiquinone) 1 beta subcomplex subunit 6 [K03962]
- ndufb7 (115009488): NADH dehydrogenase (ubiquinone) 1 beta subcomplex subunit 7 [K03963]
- ndufb8 (115024666): NADH dehydrogenase (ubiquinone) 1 beta subcomplex subunit 8 [K03964]
- ndufb9 (115015321): NADH dehydrogenase (ubiquinone) 1 beta subcomplex subunit 9 [K03965]
- ndufb10 (115012446): NADH dehydrogenase (ubiquinone) 1 beta subcomplex subunit 10 [K03966]
- ndufc1 (115014260): NADH dehydrogenase (ubiquinone) 1 subunit C1 [K03967]
- ndufc2 (115017883): NADH dehydrogenase (ubiquinone) 1 subunit C2 [K03968]
- 115015632: cytochrome c-a-like [K08738]
- 115020399: cytochrome c [K08738]
- ndufb11 (115019936): NADH dehydrogenase (ubiquinone) 1 beta subcomplex subunit 11 [K11351]
- ndufa12 (115028440): NADH dehydrogenase (ubiquinone) 1 alpha subcomplex subunit 12 [K11352]
- lhpp (115024225): phospholysine phosphohistidine inorganic pyrophosphate phosphatase [K11725; EC 3.6.1.1, 3.1.3.-]

[Modules complete in this genome]
- NADH dehydrogenase (ubiquinone) Fe-S protein/flavoprotein complex, mitochondria (M00143)
- Succinate dehydrogenase (ubiquinone) (M00148)
